Organism: Claviceps africana. Proteins placed by automatic annotation (unreviewed entries).

Sub-pathway: CTP from cytidine
Step 1 of 3: uridine/cytidine kinase (EC 2.7.1.48). Genes: E4U42_007746 (A0A8K0JGM2)
  cytidine + ATP = CMP + ADP + H(+) [RHEA:24674]
  uridine + ATP = UMP + ADP + H(+) [RHEA:16825]

Pathway: CTP biosynthesis via salvage pathway (pyrimidine metabolism) in Claviceps africana.
